Organism: Psychrobacter piechaudii. Proteins placed by automatic annotation (unreviewed entries).

Sub-pathway: 5-phospho-alpha-D-ribose 1-diphosphate from D-ribose 5-phosphate (route I)
Step 1 of 1: ribose-phosphate diphosphokinase (EC 2.7.6.1). Genes: prs (A1232T_00803, A0A1R4GN41)
  D-ribose 5-phosphate + ATP = 5-phospho-alpha-D-ribose 1-diphosphate + AMP + H(+) [RHEA:15609]

Pathway: 5-phospho-alpha-D-ribose 1-diphosphate biosynthesis (metabolic intermediate biosynthesis) in Psychrobacter piechaudii.
